# Clec4f
Organism: Mus musculus (translated from human by orthology)
Identifier: A0A0R4IZZ5

Regulation collected from pathway and interaction resources:
Binding partners, no direction known: Atxn1 [HPRD, SPIKE; PMID 16713569]